L-methionine biosynthesis via salvage pathway in Oceanisphaera avium

Class: Amino-acid biosynthesis. Proteins placed by automatic annotation (unreviewed entries).

Sub-pathway: S-methyl-5-thio-alpha-D-ribose 1-phosphate from S-methyl-5'-thioadenosine (hydrolase route)
Step 1 of 2: adenosylhomocysteine nucleosidase (EC 3.2.2.9); methylthioadenosine nucleosidase (EC 3.2.2.16). Genes: mtnN (CBP12_08795, A0A1Y0D0R1)
  S-methyl-5'-thioadenosine + H2O = 5-(methylsulfanyl)-D-ribose + adenine [RHEA:13617]
  5'-deoxyadenosine + H2O = 5-deoxy-D-ribose + adenine [RHEA:29859]
  S-adenosyl-L-homocysteine + H2O = S-(5-deoxy-D-ribos-5-yl)-L-homocysteine + adenine [RHEA:17805]
